Organism: Penicillium decumbens. Proteins placed by automatic annotation (unreviewed entries).

Sub-pathway: L-homocysteine from S-adenosyl-L-homocysteine
Step 1 of 1: adenosylhomocysteinase (EC 3.13.2.1). Genes: PENDEC_c002G02518 (A0A1V6PKS0)
  S-adenosyl-L-homocysteine + H2O = L-homocysteine + adenosine [RHEA:21708]

Pathway: L-homocysteine biosynthesis (amino-acid biosynthesis) in Penicillium decumbens.
